Organism: Marisediminicola antarctica ZS314, genome GCF_009930795.1 (Actinomycetota); 3 of 37 orthologous groups of one pathway present.

- SctL, Flagellar biosynthesis/Type III secretion system stator protein FliH/YscL/OrgB/HrpE, SctL family (COG1317): BHD05_RS02255 (WP_161884982.1, 201 aa)
- SctN, Flagellar biosynthesis/Type III secretion system ATPase FliI/YscN/InvC/EscN, SctN family (COG1157): BHD05_RS02260 (WP_161884983.1, 442 aa)
- SctQ, Flagellar biosynthesis/Type III secretion system protein FliN/YscQ/SpaO/HrcQ, SctQ family (COG1886): BHD05_RS02305 (WP_161884992.1, 229 aa)
Not found in this genome: FlgN (COG3418), MltE (COG0741), LcrH (COG6021), LcrQ (COG6030), SctA (COG6009), SctB (COG6010), SctD (COG6011), SctE (COG5613), SctF (COG6012), SctG (COG3126), SctI (COG6013), SctJ (COG4669), SctK (COG6014), SctO (COG6015), SctP (COG6016), SctR (COG4790), SctS (COG4794), SctT (COG4791), SctU (COG4792), SctV (COG4789), SctW (COG6017), SycN (COG6023), TyeA (COG6024), YlqH (COG2257), YopE (COG6025), YopH (COG5599), YopM (COG4886), YopP (COG6026), YopR (COG6028), YopT (COG6029), YscB (COG6020), YscE (COG6019), YscG (COG6018), YscX (COG6022)

Pathway or system: Type III secretion system.
